L-methionine biosynthesis via de novo pathway in Fonsecaea multimorphosa CBS 102226

Class: Amino-acid biosynthesis. Proteins placed by automatic annotation (unreviewed entries).

Sub-pathway: L-homoserine from L-aspartate
Step 3 of 3: homoserine dehydrogenase (EC 1.1.1.3). Genes: Z520_00388 (A0A0D2J2N1)
  L-homoserine + NADP(+) = L-aspartate 4-semialdehyde + NADPH + H(+) [RHEA:15761]

Not placed at a step:
Other members. Genes: Z520_10004 (A0A0D2JUU0)
